Organism: Rickettsia monacensis. Proteins placed by automatic annotation (unreviewed entries).

Member: lipid IVA 3-deoxy-D-manno-octulosonic acid transferase (EC 2.4.99.12). Genes: waaA (RMONA_02280, A0A0B7J387)
  lipid IVA (E. coli) + CMP-3-deoxy-beta-D-manno-octulosonate = alpha-Kdo-(2->6)-lipid IVA (E. coli) + CMP + H(+) [RHEA:28066]

Pathway: LPS core biosynthesis (bacterial outer membrane biogenesis) in Rickettsia monacensis.
